Protein biosynthesis > ribosome biogenesis > large ribosomal subunit (LSU) > LSU processome > 60S ribosomal subunit cytoplasmic maturation > maturation factor (GDP1)
Petunia axillaris, MapMan bin assignment (PLAZA 5.0)

Identifier: 17.1.2.2.3.7
Parent bin: Protein biosynthesis > ribosome biogenesis > large ribosomal subunit (LSU) > LSU processome > 60S ribosomal subunit cytoplasmic maturation

Genes assigned to this bin (1):
- Peaxi162Scf00074g01737
